Fatty acid biosynthesis in Tabrizicola piscis

Class: Lipid metabolism. Proteins placed by automatic annotation (unreviewed entries).

Member: enoyl-[acyl-carrier-protein] reductase (NADH) (EC 1.3.1.9). Genes: EI545_06215 (A0A3S8U4E0), fabI (EI545_18520, A0A3S8UAR1)
  a 2,3-saturated acyl-[ACP] + NAD(+) = a (2E)-enoyl-[ACP] + NADH + H(+) [RHEA:10240]
Member: beta-ketoacyl-[acyl-carrier-protein] synthase III (EC 2.3.1.180). Genes: fabH (EI545_20140, A0A3S8UBH7)
  malonyl-[ACP] + acetyl-CoA + H(+) = 3-oxobutanoyl-[ACP] + CO2 + CoA [RHEA:12080]
Member: 3-hydroxyacyl-[acyl-carrier-protein] dehydratase (EC 4.2.1.59). Genes: EI545_06200 (A0A3S8U4G3)
  a (3R)-hydroxyacyl-[ACP] = a (2E)-enoyl-[ACP] + H2O [RHEA:13097]
Member: 3-oxoacyl-[acyl-carrier-protein] reductase (EC 1.1.1.100). Genes: fabG (EI545_19450, A0A3S8UBG2)
  a (3R)-hydroxyacyl-[ACP] + NADP(+) = a 3-oxoacyl-[ACP] + NADPH + H(+) [RHEA:17397]
Member: beta-ketoacyl-[acyl-carrier-protein] synthase I (EC 2.3.1.41); beta-ketoacyl-[acyl-carrier-protein] synthase II (EC 2.3.1.179). Genes: fabF (EI545_19465, A0A3S8UB84)
  a fatty acyl-[ACP] + malonyl-[ACP] + H(+) = a 3-oxoacyl-[ACP] + holo-[ACP] + CO2 [RHEA:22836]
  (9Z)-hexadecenoyl-[ACP] + malonyl-[ACP] + H(+) = 3-oxo-(11Z)-octadecenoyl-[ACP] + holo-[ACP] + CO2 [RHEA:55040]
Other members. Genes: accB (EI545_00700, A0A3S8U1R6), acpP (EI545_19455, A0A3S8UB28)
